Regulon: Vradi08g01160 targets
Species: Vigna radiata
Database: PlantRegMap
Method: promoter motif matches that lie in conserved elements or pass the FunTFBS conservation filter

Targets with a functional binding site (FunTFBS) (20):
Vradi0023s00600, Vradi0147s00060, Vradi02g08170, Vradi02g09110, Vradi02g10240, Vradi04g07710, Vradi05g10770, Vradi05g16530, Vradi06g05620, Vradi06g13880, Vradi07g01130, Vradi07g03480, Vradi07g30030, Vradi07g30690, Vradi08g01560, Vradi08g15470, Vradi08g17050, Vradi09g09450, Vradi10g07680, Vradi11g04150

Targets with a motif in a conserved element (66):
Vradi0007s02060, Vradi0007s02240, Vradi0043s00730, Vradi0048s00010, Vradi0048s00840, Vradi0070s00330, Vradi0086s00370, Vradi0122s00080, Vradi0122s00220, Vradi0183s00280, Vradi01g01080, Vradi01g10680, Vradi01g11630, Vradi01g11990, Vradi01g12720, Vradi0214s00100, Vradi0215s00030, Vradi02g00400, Vradi02g00850, Vradi02g02720, Vradi02g06810, Vradi02g07880, Vradi02g08810, Vradi02g13830, Vradi0350s00020,
Vradi03g01440, Vradi03g01990, Vradi03g03500, Vradi03g03620, Vradi03g06050, Vradi03g08190, Vradi0456s00020, Vradi04g05200, Vradi04g09120, Vradi04g10050, Vradi05g02700, Vradi05g02960, Vradi05g07230, Vradi05g07490, Vradi05g07800, Vradi05g08290, Vradi05g08340, Vradi05g09030, Vradi05g09880, Vradi05g13650, Vradi05g16240, Vradi05g22700, Vradi06g03480, Vradi06g08590, Vradi06g13100,
Vradi06g13560, Vradi06g14900, Vradi06g15160, Vradi07g14960, Vradi07g20550, Vradi07g28210, Vradi07g29320, Vradi08g05990, Vradi08g06790, Vradi08g19090, Vradi09g00290, Vradi09g06370, Vradi10g05330, Vradi10g12470, Vradi11g00360, Vradi11g06400
